PHAs Metabolism in Jannaschia helgolandensis DSM 14858
Subsystem of EMBL GEMs Jannaschia helgolandensis DSM 14858, a genome-scale metabolic model of Jannaschia helgolandensis DSM 14858. It holds 24 reactions and 2 genes.
The model file names no subsystems; reactions are grouped by the subsystem or pathway that their identifiers have in BiGG, VMH, KEGG or MetaCyc, so a group may be only a fragment of its pathway.

reaction | equation | compartment | EC | gene rule | PMID
3 Hydroxyacyl ACPCoA Transacylase | (R)-3-Hydroxydecanoyl-[acyl-carrier protein] + CoA <=> Acyl carrier protein + (R)-Hydroxydecanoyl-CoA | cytosol | - | - | -
3 Hydroxyacyl ACPCoA Transacylase | (R)-3-Hydroxydodecanoyl-[acyl-carrier protein] + CoA <=> Acyl carrier protein + (R)-3-Hydroxydodecanoyl-CoA | cytosol | - | - | -
3 Hydroxyacyl ACPCoA Transacylase | (R)-3-Hydroxytetradecanoyl-[acyl-carrier protein] + CoA <=> Acyl carrier protein + (R)-3-hydroxytetradecanoyl-coa | cytosol | - | - | -
3 Hydroxyacyl ACPCoA Transacylase | (R)-3-Hydroxyhexanoyl-[acyl-carrier protein] + CoA <=> Acyl carrier protein + (R)-Hydroxyhexanoyl-CoA | cytosol | - | - | -
3 Hydroxyacyl ACPCoA Transacylase | (R)-3-Hydroxyoctanoyl-[acyl-carrier protein] + CoA <=> Acyl carrier protein + (R)-Hydroxyoctanoyl-CoA | cytosol | - | - | -
PHAPC80 | (R)-Hydroxyoctanoyl-CoA + Medium-chain length Polyhydroxyalkanoate growing. => CoA + C8:0-Medium-chain length Polyhydroxyalkanoate. | cytosol | - | BMY38_RS15360 | -
DPHAPC80 | CoA + C8:0-Medium-chain length Polyhydroxyalkanoate. => (R)-Hydroxyoctanoyl-CoA + Medium-chain length Polyhydroxyalkanoate growing. | cytosol | - | - | -
3R  3 Hydroxyacyl CoANADP oxidoreductase | 3-Oxooctanoyl-CoA + H+ + NADPH <=> NADP+ + (R)-Hydroxyoctanoyl-CoA | cytosol | 1.1.1.36 | fabG | -
PHAPC100 | (R)-Hydroxydecanoyl-CoA + Medium-chain length Polyhydroxyalkanoate growing. => CoA + C10:0-Medium-chain length Polyhydroxyalkanoate. | cytosol | - | BMY38_RS15360 | -
DPHAPC100 | CoA + C10:0-Medium-chain length Polyhydroxyalkanoate. => (R)-Hydroxydecanoyl-CoA + Medium-chain length Polyhydroxyalkanoate growing. | cytosol | - | - | -
3R  3 Hydroxyacyl CoANADP oxidoreductase | 3-Oxodecanoyl-CoA + H+ + NADPH <=> NADP+ + (R)-Hydroxydecanoyl-CoA | cytosol | 1.1.1.36 | fabG | -
PHAPC120 | (R)-3-Hydroxydodecanoyl-CoA + Medium-chain length Polyhydroxyalkanoate growing. => CoA + C12:0-Medium-chain length Polyhydroxyalkanoate. | cytosol | - | BMY38_RS15360 | -
DPHAPC120 | CoA + C12:0-Medium-chain length Polyhydroxyalkanoate. => (R)-3-Hydroxydodecanoyl-CoA + Medium-chain length Polyhydroxyalkanoate growing. | cytosol | - | - | -
R  Hydroxyacyl CoANADP oxidoreductase | 3-Oxododecanoyl-CoA + H+ + NADPH <=> NADP+ + (R)-3-Hydroxydodecanoyl-CoA | cytosol | - | fabG | -
PHAPC121 | (R)-Hydroxydodecanoyl-5-en-CoA + Medium-chain length Polyhydroxyalkanoate growing. => CoA + C12:1-Medium-chain length Polyhydroxyalkanoate. | cytosol | - | BMY38_RS15360 | -
DPHAPC121 | CoA + C12:1-Medium-chain length Polyhydroxyalkanoate. => (R)-Hydroxydodecanoyl-5-en-CoA + Medium-chain length Polyhydroxyalkanoate growing. | cytosol | - | - | -
PHAPC140 | (R)-3-hydroxytetradecanoyl-coa + Medium-chain length Polyhydroxyalkanoate growing. => CoA + C14:0-Medium-chain length Polyhydroxyalkanoate. | cytosol | - | BMY38_RS15360 | -
DPHAPC140 | CoA + C14:0-Medium-chain length Polyhydroxyalkanoate. => (R)-3-hydroxytetradecanoyl-coa + Medium-chain length Polyhydroxyalkanoate growing. | cytosol | - | - | -
3R  3 Hydroxyacyl CoANADP oxidoreductase | 3-Oxotetradecanoyl-CoA + H+ + NADPH <=> NADP+ + (R)-3-hydroxytetradecanoyl-coa | cytosol | 1.1.1.36 | fabG | -
PHAPC141 | (R)-3-hydroxy-cis-myristol-7-eoyl-CoA + Medium-chain length Polyhydroxyalkanoate growing. => CoA + C14:1-Medium-chain length Polyhydroxyalkanoate. | cytosol | - | BMY38_RS15360 | -
DPHAPC141 | CoA + C14:1-Medium-chain length Polyhydroxyalkanoate. => (R)-3-hydroxy-cis-myristol-7-eoyl-CoA + Medium-chain length Polyhydroxyalkanoate growing. | cytosol | - | - | -
PHAPC60 | (R)-Hydroxyhexanoyl-CoA + Medium-chain length Polyhydroxyalkanoate growing. => CoA + C6:0-Medium-chain length Polyhydroxyalkanoate | cytosol | - | BMY38_RS15360 | -
DPHAPC60 | CoA + C6:0-Medium-chain length Polyhydroxyalkanoate => (R)-Hydroxyhexanoyl-CoA + Medium-chain length Polyhydroxyalkanoate growing. | cytosol | - | - | -
3R  3 Hydroxyacyl CoANADP oxidoreductase | 3-Oxohexanoyl-CoA + H+ + NADPH <=> NADP+ + (R)-Hydroxyhexanoyl-CoA | cytosol | 1.1.1.36 | fabG | -